L-threonine biosynthesis in Amycolatopsis antarctica

Class: Amino-acid biosynthesis. Proteins placed by automatic annotation (unreviewed entries).

Sub-pathway: L-threonine from L-aspartate
Step 1 of 5: aspartate kinase (EC 2.7.2.4). Genes: CFN78_10925 (A0A263D577)
  L-aspartate + ATP = 4-phospho-L-aspartate + ADP [RHEA:23776]
Step 2 of 5: aspartate-semialdehyde dehydrogenase (EC 1.2.1.11). Genes: asd (CFN78_10930, A0A263D4H0)
  L-aspartate 4-semialdehyde + phosphate + NADP(+) = 4-phospho-L-aspartate + NADPH + H(+) [RHEA:24284]
Step 3 of 5: homoserine dehydrogenase (EC 1.1.1.3). Genes: CFN78_05800 (A0A263D6K2)
  L-homoserine + NAD(+) = L-aspartate 4-semialdehyde + NADH + H(+) [RHEA:15757]
  L-homoserine + NADP(+) = L-aspartate 4-semialdehyde + NADPH + H(+) [RHEA:15761]
Step 4 of 5: homoserine kinase (EC 2.7.1.39). Genes: thrB (CFN78_05810, A0A263D623)
  L-homoserine + ATP = O-phospho-L-homoserine + ADP + H(+) [RHEA:13985]
Step 5 of 5: threonine synthase (EC 4.2.3.1). Genes: CFN78_05805 (A0A263D5T0)
  O-phospho-L-homoserine + H2O = L-threonine + phosphate [RHEA:10840]
